Organism: Falsiroseomonas algicola. Proteins placed by automatic annotation (unreviewed entries).

Sub-pathway: sulfite from sulfate
Step 1 of 3: sulfate adenylyltransferase (EC 2.7.7.4). Genes: cysD (G3576_22535, A0A6M1LQW9)
  sulfate + ATP + H(+) = adenosine 5'-phosphosulfate + diphosphate [RHEA:18133]
Step 1 of 3: sulfate adenylyltransferase (EC 2.7.7.4); adenylyl-sulfate kinase (EC 2.7.1.25). Genes: cysN (G3576_27235, A0A6M1LW81)
  sulfate + ATP + H(+) = adenosine 5'-phosphosulfate + diphosphate [RHEA:18133]
  adenosine 5'-phosphosulfate + ATP = 3'-phosphoadenylyl sulfate + ADP + H(+) [RHEA:24152]

Pathway: hydrogen sulfide biosynthesis (sulfur metabolism) in Falsiroseomonas algicola.
